# Timm13
Organism: Mus musculus (translated from human by orthology)
Evidence: text mining, prediction, high-throughput screens or automatic expansion of pathway diagrams; not curated as such by hand
Identifier: P62075
Protein name: Mitochondrial import inner membrane translocase subunit Tim13

Text-mined or predicted regulation:
1. Hif1a (Hypoxia-inducible factor 1-alpha) regulates transcription of Timm13 [PAZAR, DoRothEA confidence D; PMID 21447827]
2. Transcription factors without a cited paper, each regulates transcription of Timm13: Atf3, Cebpb, Foxa1, Max, Usf1 [ENCODE-proximal]; E2f1, Hnf4a, Mitf [PAZAR, DoRothEA confidence D]; E2f4 [ARACNe-GTEx, PAZAR, DoRothEA confidence D]; Srebf1 [ReMap, DoRothEA confidence D]